Organism: Triticum dicoccoides
Source: MapMan bin assignment (PLAZA 5.0)

Genes assigned to this bin (9):
LOC119269537 LOC119277556 TRIDC1BG018280 TRIDC2BG044540 TRIDC3AG037730 TRIDC5AG042500 TRIDC5BG006600 TRIDC5BG047560 TRIDC5BG073690

MapMan bin: Protein biosynthesis > ribosome biogenesis > large ribosomal subunit (LSU) > LSU proteome > component RPL36
Identifier: 17.1.2.1.37
Parent bin: Protein biosynthesis > ribosome biogenesis > large ribosomal subunit (LSU) > LSU proteome
